# secondary metabolism > phenylpropanoids > lignin biosynthesis

Organism: Physcomitrium patens
Source: MapMan bin assignment (MapMan 3, cosmoss V1.6)

secondary metabolism > phenylpropanoids > lignin biosynthesis > PAL (13):
- Pp1s100_70V6.1
- Pp1s20_305V6.1
- Pp1s22_3V6.1
- Pp1s32_311V6.1
- Pp1s36_253V6.1
- Pp1s425_11V6.1
- Pp1s43_67V6.1
- Pp1s43_79V6.1
- Pp1s43_88V6.1
- Pp1s494_3V6.1
- Pp1s500_4V6.1
- Pp1s52_44V6.1
- Pp1s5_197V6.1

secondary metabolism > phenylpropanoids > lignin biosynthesis > CAD (5):
Pp1s126_185V6.1, Pp1s163_63V6.1, Pp1s36_40V6.1, Pp1s36_40V6.2, Pp1s84_209V6.1

secondary metabolism > phenylpropanoids > lignin biosynthesis > C4H (6):
Pp1s158_96V6.1, Pp1s168_84V6.1, Pp1s298_4V6.1, Pp1s315_29V6.1, Pp1s4_320V6.1, Pp1s56_125V6.1

secondary metabolism > phenylpropanoids > lignin biosynthesis > 4CL (14):
Pp1s40_30V6.1, Pp1s38_46V6.1, Pp1s356_35V6.1, Pp1s398_15V6.2, Pp1s167_96V6.1, Pp1s71_170V6.1, Pp1s12_59V6.1, Pp1s398_15V6.1, Pp1s6_265V6.2, Pp1s185_66V6.1, Pp1s61_296V6.1, Pp1s52_101V6.1, Pp1s20_346V6.1, Pp1s6_265V6.1

secondary metabolism > phenylpropanoids > lignin biosynthesis > HCT (1):
- Pp1s22_138V6.1

secondary metabolism > phenylpropanoids > lignin biosynthesis > CCoAOMT (2):
- Pp1s201_13V6.1
- Pp1s16_28V6.1

secondary metabolism > phenylpropanoids > lignin biosynthesis > CCR1 (1):
- Pp1s2_737V6.1

secondary metabolism > phenylpropanoids > lignin biosynthesis > COMT (3):
Pp1s56_71V6.2, Pp1s191_123V6.1, Pp1s56_71V6.1

Identifier: 16.2.1
Parent bin: secondary metabolism > phenylpropanoids
Child terms with annotated genes: secondary metabolism > phenylpropanoids > lignin biosynthesis > PAL (13); secondary metabolism > phenylpropanoids > lignin biosynthesis > CAD (5); secondary metabolism > phenylpropanoids > lignin biosynthesis > C4H (6); secondary metabolism > phenylpropanoids > lignin biosynthesis > 4CL (14); secondary metabolism > phenylpropanoids > lignin biosynthesis > HCT (1); secondary metabolism > phenylpropanoids > lignin biosynthesis > CCoAOMT (2); secondary metabolism > phenylpropanoids > lignin biosynthesis > CCR1 (1); secondary metabolism > phenylpropanoids > lignin biosynthesis > COMT (3)
